Flavonoid biosynthesis

Organism: Oryza punctata
Source: Plant Reactome R-OPU-1119531; GO: flavonoid biosynthetic process (GO:0009813)

Inferred computationally, by protein orthology, from the curated rice pathway; names of forms and residue numbers follow that pathway's proteins.

Part of: Secondary metabolism

Steps, following the curated links (steps without a link are placed after those that make their inputs):

Reaction 1: Naringenin-chalcone synthase
Reaction: 4-coumaroyl-CoA + coumaroyl-CoA + 3 Mal-CoA → apigenin + 3 CO2 + 4 CoA-SH
Takes place in: cytosol
Catalyst: OPUNC11G12900, naringenin-chalcone synthase activity (EC 2.3.1.74)
Where:
  Mal-CoA = malonyl-CoA(5-)
  CoA-SH = coenzyme A(4-)
Next: step 2

Reaction 2: Chalcone isomerase
Reaction: apigenin → naringenin
Takes place in: cytosol
Catalyst: OPUNC03G36100, chalcone isomerase activity (EC 5.5.1.6)
Where:
  naringenin = (S)-naringenin
Next: step 3

Reaction 3: Naringenin 3-dioxygenase
Reaction: naringenin + O2 + 2OG → CO2 + SUCCA + dihydrokaempferol
Takes place in: cytosol
Catalyst: OPUNC04G25950, flavanone 3-dioxygenase activity (EC 1.14.11.9)
Where:
  2OG = 2-oxoglutarate(2-)
  SUCCA = succinate(2-)

Reaction 4: 4-coumaroyl-CoA+coumaroyl-CoA+malonyl-CoA+NADPH->isoliquiritigenin+coenzyme A+CO2+NADP++H2O
Reaction: 4-coumaroyl-CoA + coumaroyl-CoA + NADPH + 3 Mal-CoA + H+ → isoliquiritigenin + 3 CO2 + NADP+ + H2O + 4 CoA-SH
Takes place in: cytosol
Catalyst: OPUNC11G12900, acyltransferase activity, transferring groups other than amino-acyl groups (EC 2.3.1)

Members (3): OPUNC03G36100, OPUNC04G25950, OPUNC11G12900